Target: SMIM3
Organism: Homo sapiens
Evidence: text mining, prediction, high-throughput screens or automatic expansion of pathway diagrams; not curated as such by hand
Identifier: Q9BZL3
Protein name: Small integral membrane protein 3

Text-mined or predicted regulation:
1. Transcription factors without a cited paper, each regulates transcription of SMIM3: ETV1, MEIS1, VDR [ReMap, DoRothEA confidence D]; GATA2 [ENCODE-proximal]